Organism: Mus musculus (translated from human by orthology)
Evidence: text mining, prediction, high-throughput screens or automatic expansion of pathway diagrams; not curated as such by hand

Text-mined or predicted regulation:
Transcription factors without a cited paper, each regulates transcription of [this gene product]: Ctcf, E2f4, Ets1, Foxa1, Mitf, Stat1, Tfap2c [PAZAR, DoRothEA confidence D]; Znf639 [ReMap, DoRothEA confidence D]

Target: Dusp28
Identifier: Q8BTR5
Protein name: Dual specificity phosphatase 28